Organism: Solanum tuberosum
Source: MapMan bin assignment (PLAZA 5.0)

Genes assigned to this bin (1):
- LOC102603504 (epimerase family protein SDR39U1 homolog, chloroplastic)

MapMan bin: Cell cycle organisation > organelle division > plastid division > regulatory protein (GC1/SulA)
Identifier: 13.6.1.5
Parent bin: Cell cycle organisation > organelle division > plastid division
